Organism: Saccharomyces cerevisiae x Saccharomyces kudriavzevii VIN7. Proteins placed by automatic annotation (unreviewed entries).

Sub-pathway: L-serine from 3-phospho-D-glycerate
Step 1 of 3: phosphoglycerate dehydrogenase (EC 1.1.1.95); 2-oxoglutarate reductase (EC 1.1.1.399). Genes: VIN7_1367 (H0GF64), VIN7_2388 (H0GHW4), VIN7_6727 (H0GTY2), VIN7_7754 (H0GWA1)
  (2R)-3-phosphoglycerate + NAD(+) = 3-phosphooxypyruvate + NADH + H(+) [RHEA:12641]
  (R)-2-hydroxyglutarate + NAD(+) = 2-oxoglutarate + NADH + H(+) [RHEA:49612]
Step 2 of 3: phosphoserine transaminase (EC 2.6.1.52). Genes: VIN7_4599 (H0GNQ9)
  O-phospho-L-serine + 2-oxoglutarate = 3-phosphooxypyruvate + L-glutamate [RHEA:14329]
  4-(phosphooxy)-L-threonine + 2-oxoglutarate = (R)-3-hydroxy-2-oxo-4-phosphooxybutanoate + L-glutamate [RHEA:16573]

Not placed at a step:
Other members. Genes: VIN7_1983 (H0GGV2), VIN7_7348 (H0GVB7)

Pathway: L-serine biosynthesis (amino-acid biosynthesis) in Saccharomyces cerevisiae x Saccharomyces kudriavzevii VIN7.
